Pathway: Ascorbate and aldarate metabolism - Skermania pinensis
KEGG pathway spin00053
Organism: Skermania pinensis (Prokaryotes > Bacteria > Actinomycetota > Skermania)
Genes are placed on KEGG's reference pathway by orthology. The organism may not use every step.
Class: Metabolism > Carbohydrate metabolism

## Reactions
- UDP-glucose => UDP-glucuronate. UDP-glucose + H2O + 2 NAD+ <=> UDP-glucuronate + 2 NADH + 2 H+ (R00286, EC 1.1.1.22). Catalysed by UDPglucose 6-dehydrogenase: KV203_05815.
- D-Glucuronolactone <=> D-Glucarate. D-Glucuronolactone + NAD+ + 2 H2O <=> D-Glucarate + NADH + H+ (R02957, EC 1.2.1.3). Catalysed by aldehyde dehydrogenase (NAD+): KV203_05380, KV203_08205, KV203_08525, KV203_08640, KV203_10755, KV203_13530, KV203_13600, KV203_16805, KV203_18590.
- 2,5-Dioxopentanoate <=> 2-Oxoglutarate. 2,5-Dioxopentanoate + NADP+ + H2O <=> 2-Oxoglutarate + NADPH + H+ (R00264, EC 1.2.1.3). Catalysed by aldehyde dehydrogenase (NAD+): KV203_05380, KV203_08205, KV203_08525, KV203_08640, KV203_10755, KV203_13530, KV203_13600, KV203_16805, KV203_18590.
